Aromatic Compounds Degradation, Toluene Pathway in Arthrobacter globiformis NBRC 12137
Subsystem of EMBL GEMs Arthrobacter globiformis NBRC 12137, a genome-scale metabolic model of Arthrobacter globiformis NBRC 12137. It holds 4 reactions and 3 genes.
The model file names no subsystems; reactions are grouped by the subsystem or pathway that their identifiers have in BiGG, VMH, KEGG or MetaCyc, so a group may be only a fragment of its pathway.

reaction | equation | compartment | EC | gene rule | PMID
Catechol 2 3 dioxygenase | O2 + Catechol => 2-Hydroxymuconate semialdehyde | cytosol | 1.13.11.2 | ARGLB_RS13890 [WP_003803515_1] | -
2 Hydroxymuconate semialdehyde | H2O + Nicotinamide adenine dinucleotide + 2-Hydroxymuconate semialdehyde => 3 H+ + Nicotinamide adenine dinucleotide - reduced + 2-Hydroxymuconate | cytosol | 1.2.1.85 | ARGLB_RS04045 [WP_003799189_1] | -
4 oxalocrotonate tautomerase | 2-Hydroxymuconate <=> 4-oxalocrotonate | cytosol | 5.3.2.6 | - | -
4 oxalocrotonate decarboxylase | H+ + 4-oxalocrotonate => CO2 + 2-Oxopent-4-enoate | cytosol | - | WP_043417651.1 | -

Genes: WP_043417651.1, ARGLB_RS13890, ARGLB_RS04045